L-arabinan degradation in Lomentospora prolificans

Class: Glycan metabolism. Proteins placed by automatic annotation (unreviewed entries).

Other members. Genes: jhhlp_008881 (A0A2N3MZ94), jhhlp_007549 (A0A2N3MZX9), jhhlp_005814 (A0A2N3N485), jhhlp_006388 (A0A2N3N5Q6)
